Organism: Carica papaya
Source: MapMan bin assignment (PLAZA 5.0)

Genes assigned to this bin (1):
- Cpa.g.sc97.28

MapMan bin: Vesicle trafficking > endocytic trafficking > ESCRT-mediated sorting > ESCRT-II complex > component VPS22
Identifier: 22.4.1.2.1
Parent bin: Vesicle trafficking > endocytic trafficking > ESCRT-mediated sorting > ESCRT-II complex
